Nitrogen metabolism in Trichinella nativa

Class: Energy metabolism. Proteins placed by automatic annotation (unreviewed entries).

Member: glutamate synthase (NADH) (EC 1.4.1.14). Genes: T02_5943 (A0A0V1LGC7)
  2 L-glutamate + NAD(+) = L-glutamine + 2-oxoglutarate + NADH + H(+) [RHEA:13753]
